Organism: Tenacibaculum adriaticum. Proteins placed by automatic annotation (unreviewed entries).

Member: dTDP-4-dehydrorhamnose 3,5-epimerase (EC 5.1.3.13). Genes: C7447_101509 (A0A5S5DYQ7)
  dTDP-4-dehydro-6-deoxy-alpha-D-glucose = dTDP-4-dehydro-beta-L-rhamnose [RHEA:16969]
Member: dTDP-4-dehydrorhamnose reductase (EC 1.1.1.133). Genes: C7447_104204 (A0A5S5DP69)
  dTDP-beta-L-rhamnose + NADP(+) = dTDP-4-dehydro-beta-L-rhamnose + NADPH + H(+) [RHEA:21796]

Pathway: dTDP-L-rhamnose biosynthesis (carbohydrate biosynthesis) in Tenacibaculum adriaticum.
